Methylglyoxal degradation in Yoonia vestfoldensis SKA53

Class: Secondary metabolite metabolism. Proteins placed by automatic annotation (unreviewed entries).

Sub-pathway: (R)-lactate from methylglyoxal
Step 2 of 2: hydroxyacylglutathione hydrolase (EC 3.1.2.6). Genes: gloB (SKA53_11143, A3V203)
  an S-(2-hydroxyacyl)glutathione + H2O = a 2-hydroxy carboxylate + glutathione + H(+) [RHEA:21864]
